# LOC104827252 targets

Organism: Tarenaya hassleriana
Source: PlantRegMap
Method: promoter motif matches that lie in conserved elements or pass the FunTFBS conservation filter

Targets with a functional binding site (FunTFBS) (4):
LOC104799083, LOC104799702, LOC104815031, LOC104815783

Targets with a motif in a conserved element (12):
LOC104799526, LOC104802446, LOC104805282, LOC104808354, LOC104809797, LOC104815133, LOC104815865, LOC104816204, LOC104819355, LOC104819751, LOC104821316, LOC104824317

Product: myb protein-like
